L-methionine biosynthesis via de novo pathway in Acidiplasma aeolicum

Class: Amino-acid biosynthesis. Proteins placed by automatic annotation (unreviewed entries).

Other members. Genes: AOG54_05920 (A0A0Q0VRZ3)
